MapMan bin: External stimuli response > pathogen > pattern-triggered immunity (PTI) network > nematode elicitor response
Species: Solanum tuberosum
Database: MapMan bin assignment (PLAZA 5.0)
Identifier: 26.9.1.3
Parent bin: External stimuli response > pathogen > pattern-triggered immunity (PTI) network
Child terms with annotated genes: External stimuli response > pathogen > pattern-triggered immunity (PTI) network > nematode elicitor response > receptor protein kinase (NILR) (2)

External stimuli response > pathogen > pattern-triggered immunity (PTI) network > nematode elicitor response > receptor protein kinase (NILR) (2):
LOC102581992 LOC102604375
